Ectoine biosynthesis in Halomonas beimenensis

Class: Amine and polyamine biosynthesis. Proteins placed by automatic annotation (unreviewed entries).

Sub-pathway: L-ectoine from L-aspartate 4-semialdehyde
Step 1 of 3: diaminobutyrate--2-oxoglutarate transaminase (EC 2.6.1.76). Genes: ectB (BEI_1835, A0A291P7I1)
  L-2,4-diaminobutanoate + 2-oxoglutarate = L-aspartate 4-semialdehyde + L-glutamate [RHEA:11160]
Step 2 of 3: diaminobutyrate acetyltransferase (EC 2.3.1.178). Genes: ectA (BEI_1836, A0A291P7D3)
  L-2,4-diaminobutanoate + acetyl-CoA = (2S)-4-acetamido-2-aminobutanoate + CoA + H(+) [RHEA:16901]
Step 3 of 3: ectoine synthase (EC 4.2.1.108). Genes: ectC (BEI_1834, A0A291P7J6)
  (2S)-4-acetamido-2-aminobutanoate = L-ectoine + H2O [RHEA:17281]
